Protein translocation > peroxisome > importomer translocation system > receptor polyubiquitination system
Citrus clementina, MapMan bin assignment (PLAZA 5.0)

Identifier: 23.4.1.4
Parent bin: Protein translocation > peroxisome > importomer translocation system
Child terms with annotated genes: Protein translocation > peroxisome > importomer translocation system > receptor polyubiquitination system > component Pex2 (1); Protein translocation > peroxisome > importomer translocation system > receptor polyubiquitination system > component Pex10 (1)

Protein translocation > peroxisome > importomer translocation system > receptor polyubiquitination system > component Pex2 (1):
LOC18037493

Protein translocation > peroxisome > importomer translocation system > receptor polyubiquitination system > component Pex10 (1):
- LOC18036891 (peroxisome biogenesis factor 10)
